# glysoja_010094 targets

Organism: Glycine soja
Source: PlantRegMap
Method: promoter scan with the factor's binding motif, no further support

Genes with the motif in their promoter (211):
glysoja_032223, glysoja_007643, glysoja_046557, glysoja_007289, glysoja_035372, glysoja_001290, glysoja_022274, glysoja_005980, glysoja_024183, glysoja_036987, glysoja_007790, glysoja_004130, glysoja_038200, glysoja_036311, glysoja_007001, glysoja_046916, glysoja_027939, glysoja_005772, glysoja_044505, glysoja_049389, glysoja_013042, glysoja_009418, glysoja_041686, glysoja_038878, glysoja_023161,
glysoja_036745, glysoja_004716, glysoja_001855, glysoja_038285, glysoja_045828, glysoja_015480, glysoja_024250, glysoja_022003, glysoja_010777, glysoja_013180, glysoja_048715, glysoja_041065, glysoja_019406, glysoja_039017, glysoja_049432, glysoja_027401, glysoja_009695, glysoja_040672, glysoja_000709, glysoja_043591, glysoja_033988, glysoja_035634, glysoja_035728, glysoja_015703, glysoja_038051,
glysoja_023045, glysoja_017379, glysoja_031639, glysoja_015013, glysoja_032272, glysoja_016089, glysoja_027909, glysoja_045649, glysoja_007388, glysoja_006913, glysoja_010789, glysoja_036160, glysoja_014825, glysoja_030577, glysoja_048478, glysoja_036617, glysoja_002060, glysoja_000255, glysoja_033034, glysoja_022081, glysoja_035389, glysoja_026687, glysoja_038759, glysoja_021106, glysoja_009069,
glysoja_040921, glysoja_005840, glysoja_017316, glysoja_009403, glysoja_022635, glysoja_014836, glysoja_036532, glysoja_039530, glysoja_048181, glysoja_040721, glysoja_018373, glysoja_046602, glysoja_022171, glysoja_012024, glysoja_037783, glysoja_004519, glysoja_014394, glysoja_047109, glysoja_038093, glysoja_016499, glysoja_008867, glysoja_040501, glysoja_049126, glysoja_037830, glysoja_037100,
glysoja_014303, glysoja_011854, glysoja_004042, glysoja_025541, glysoja_005158, glysoja_014756, glysoja_040109, glysoja_006734, glysoja_017993, glysoja_015104, glysoja_021978, glysoja_000234, glysoja_008602, glysoja_007421, glysoja_050363, glysoja_024984, glysoja_031736, glysoja_003097, glysoja_008992, glysoja_017503, glysoja_019051, glysoja_030114, glysoja_030010, glysoja_024006, glysoja_016378,
glysoja_022002, glysoja_047097, glysoja_028683, glysoja_046435, glysoja_004933, glysoja_038112, glysoja_018253, glysoja_048375, glysoja_002468, glysoja_006112, glysoja_004080, glysoja_037337, glysoja_042769, glysoja_007912, glysoja_001004, glysoja_031305, glysoja_005979, glysoja_040426, glysoja_048992, glysoja_013840, glysoja_032709, glysoja_000876, glysoja_050320, glysoja_019830, glysoja_003847,
glysoja_038846, glysoja_029958, glysoja_034358, glysoja_042627, glysoja_041820, glysoja_049990, glysoja_004619, glysoja_001854, glysoja_023320, glysoja_023936, glysoja_017844, glysoja_043442, glysoja_027126, glysoja_045852, glysoja_032970, glysoja_010621, glysoja_028918, glysoja_000464, glysoja_025712, glysoja_035593, glysoja_024005, glysoja_006460, glysoja_000190, glysoja_048880, glysoja_008236,
glysoja_012565, glysoja_039217, glysoja_014167, glysoja_023412, glysoja_035396, glysoja_014059, glysoja_019148, glysoja_013284, glysoja_037471, glysoja_033153, glysoja_026430, glysoja_032708, glysoja_029526, glysoja_024077, glysoja_049090, glysoja_041420, glysoja_029616, glysoja_017807, glysoja_042010, glysoja_009938, glysoja_026675, glysoja_036759, glysoja_033889, glysoja_019926, glysoja_033155,
glysoja_031049, glysoja_019390, glysoja_044767, glysoja_034385, glysoja_043256, glysoja_007971, glysoja_026336, glysoja_036230, glysoja_010758, glysoja_002639, glysoja_011813
